Lysine biosynthesis in Treponema azotonutricium ZAS 9
Subsystem of EMBL GEMs Treponema azotonutricium ZAS 9, a genome-scale metabolic model of Treponema azotonutricium ZAS 9. It holds 3 reactions and 1 gene.
The model file names no subsystems; reactions are grouped by the subsystem or pathway that their identifiers have in BiGG, VMH, KEGG or MetaCyc, so a group may be only a fragment of its pathway.

reaction | equation | compartment | EC | gene rule | PMID
THPAT: L-2,3,4,5-tetrahydrodipicolinate N2-acetyltransferase | Acetyl-CoA + H2O + 2,3,4,5-Tetrahydrodipicolinate → CoA + N-Acetyl-L-2-amino-6-oxopimelate | cytosol | 2.3.1.89 | - | -
ADAPAT: E N-acetyl-L,L-diaminopimelate aminotransferase | L-Glutamate + N-Acetyl-L-2-amino-6-oxopimelate ⇌ 2-Oxoglutarate + N6-Acetyl-LL-2,6-diaminoheptanedioate | cytosol | 2.6.1.- | WP_015712219.1 | -
DAPDA: N-acetyl-L,L-diaminopimelate deacetylase | H2O + N6-Acetyl-LL-2,6-diaminoheptanedioate ⇌ LL-2,6-Diaminoheptanedioate + Acetate | cytosol | 3.5.1.47 | - | -